A KEGG organism pathway
Organism: Pelotomaculum thermopropionicum (Prokaryotes > Bacteria > Clostridia > Pelotomaculum)
Genes are placed on KEGG's reference pathway by orthology. The organism may not use every step.

[Genes]
RpoB (PTH_0312): DNA-directed RNA polymerase, beta subunit/140 kD subunit [K03043; EC 2.7.7.6]
RpoC (PTH_0313): DNA-directed RNA polymerase, beta' subunit/160 kD subunit [K03046; EC 2.7.7.6]
RpoA (PTH_0349): DNA-directed RNA polymerase, alpha subunit/40 kD subunit [K03040; EC 2.7.7.6]
RpoZ (PTH_1794): DNA-directed RNA polymerase, subunit K/omega [K03060; EC 2.7.7.6]

The pathway described above: RNA polymerase - Pelotomaculum thermopropionicum
KEGG pathway pth03020
Class: Genetic Information Processing > Transcription
